Organism: Aegilops tauschii
Source: MapMan bin assignment (PLAZA 5.0)

Phytoene synthase (3):
AET5Gv20068500, AET5Gv20828700, AET7Gv21342500

Phytoene desaturase (1):
AET4Gv20724300

Zeta-carotene isomerase (1):
AET5Gv20108600

Zeta-carotene desaturase (1):
AET2Gv20504000

Lycopene beta cyclase (1):
AET6Gv20434000

Isomerase (1):
AET1Gv20182800

MapMan bin: Secondary metabolism > terpenoids > carotenoid biosynthesis > carotenes
Identifier: 9.1.6.1
Parent bin: Secondary metabolism > terpenoids > carotenoid biosynthesis
Child terms with annotated genes: Secondary metabolism > terpenoids > carotenoid biosynthesis > carotenes > phytoene synthase (PSY) (3); Secondary metabolism > terpenoids > carotenoid biosynthesis > carotenes > phytoene desaturase (PDS) (1); Secondary metabolism > terpenoids > carotenoid biosynthesis > carotenes > zeta-carotene isomerase (Z-ISO) (1); Secondary metabolism > terpenoids > carotenoid biosynthesis > carotenes > zeta-carotene desaturase (ZDS) (1); Secondary metabolism > terpenoids > carotenoid biosynthesis > carotenes > lycopene beta cyclase (LCY-b) (1); Secondary metabolism > terpenoids > carotenoid biosynthesis > carotenes > carotenoid isomerase (CrtISO) (1)
